# Phenylalanine, tyrosine and tryptophan biosynthesis - Kwoniella newhampshirensis
KEGG pathway kne00400
Organism: Kwoniella newhampshirensis (Eukaryotes > Fungi > Basidiomycetes > Tremellomycetes)
Derived from the reference map by orthology, which does not show that the pathway is active here.
Class: Metabolism > Amino acid metabolism

## Shikimate pathway, phosphoenolpyruvate + erythrose-4P => chorismate (module M00022, complete in this genome)
(1) Phosphoenolpyruvate + D-Erythrose 4-phosphate => 2-Dehydro-3-deoxy-D-arabino-heptonate 7-phosphate. Phosphoenolpyruvate + D-Erythrose 4-phosphate + H2O <=> 2-Dehydro-3-deoxy-D-arabino-heptonate 7-phosphate + Orthophosphate (R01826, EC 2.5.1.54). Catalysed by 3-deoxy-7-phosphoheptulonate synthase: IAR55_000991 (92178250), IAR55_004093 (92181351), IAR55_005770 (92183028).
(2) 2-Dehydro-3-deoxy-D-arabino-heptonate 7-phosphate => 3-Dehydroquinate. 2-Dehydro-3-deoxy-D-arabino-heptonate 7-phosphate <=> 3-Dehydroquinate + Orthophosphate (R03083, EC 4.2.3.4). Catalysed by 3-dehydroquinate synthase: IAR55_004696 (92181954); pentafunctional AROM polypeptide: IAR55_000449 (92177709).
(3) 3-Dehydroquinate <=> 3-Dehydroshikimate. 3-Dehydroquinate <=> 3-Dehydroshikimate + H2O (R03084, EC 4.2.1.10). Catalysed by pentafunctional AROM polypeptide: IAR55_000449.
(4) 3-Dehydroshikimate <=> Shikimate. Shikimate + NADP+ <=> 3-Dehydroshikimate + NADPH + H+ (R02413, EC 1.1.1.25). Catalysed by pentafunctional AROM polypeptide: IAR55_000449.
(5) Shikimate => Shikimate 3-phosphate. ATP + Shikimate <=> ADP + Shikimate 3-phosphate (R02412, EC 2.7.1.71). Catalysed by pentafunctional AROM polypeptide: IAR55_000449.
(6) Shikimate 3-phosphate <=> 5-O-(1-Carboxyvinyl)-3-phosphoshikimate. Phosphoenolpyruvate + Shikimate 3-phosphate <=> Orthophosphate + 5-O-(1-Carboxyvinyl)-3-phosphoshikimate (R03460, EC 2.5.1.19). Catalysed by pentafunctional AROM polypeptide: IAR55_000449.
(7) 5-O-(1-Carboxyvinyl)-3-phosphoshikimate => Chorismate. 5-O-(1-Carboxyvinyl)-3-phosphoshikimate <=> Chorismate + Orthophosphate (R01714, EC 4.2.3.5). Catalysed by chorismate synthase: IAR55_002167 (92179426).

## Tryptophan biosynthesis, chorismate => tryptophan (module M00023, complete in this genome)
(1) Chorismate => Anthranilate. Chorismate + Ammonia <=> Anthranilate + Pyruvate + H2O (R00985, EC 4.1.3.27). Catalysed by anthranilate synthase component I: IAR55_007099 (92184357); anthranilate synthase / indole-3-glycerol phosphate synthase / phosphoribosylanthranilate isomerase: IAR55_001968 (92179227). Alternatively: Chorismate + L-Glutamine <=> Anthranilate + Pyruvate + L-Glutamate (R00986, EC 4.1.3.27). Catalysed by anthranilate synthase component I: IAR55_007099; anthranilate synthase / indole-3-glycerol phosphate synthase / phosphoribosylanthranilate isomerase: IAR55_001968.
(2) Anthranilate <=> N-(5-Phospho-D-ribosyl)anthranilate. Reaction R01073. No gene is listed for this step.
(3) N-(5-Phospho-D-ribosyl)anthranilate <=> 1-(2-Carboxyphenylamino)-1-deoxy-D-ribulose 5-phosphate (R03509, EC 5.3.1.24). Catalysed by anthranilate synthase / indole-3-glycerol phosphate synthase / phosphoribosylanthranilate isomerase: IAR55_001968.
(4) 1-(2-Carboxyphenylamino)-1-deoxy-D-ribulose 5-phosphate <=> Indoleglycerol phosphate. 1-(2-Carboxyphenylamino)-1-deoxy-D-ribulose 5-phosphate <=> Indoleglycerol phosphate + CO2 + H2O (R03508, EC 4.1.1.48). Catalysed by anthranilate synthase / indole-3-glycerol phosphate synthase / phosphoribosylanthranilate isomerase: IAR55_001968.
(5) Indoleglycerol phosphate <=> L-Tryptophan. L-Serine + Indoleglycerol phosphate <=> L-Tryptophan + D-Glyceraldehyde 3-phosphate + H2O (R02722, EC 4.2.1.20). Catalysed by tryptophan synthase: IAR55_004388 (92181646).

## Tyrosine biosynthesis, chorismate => HPP => tyrosine (module M00025, complete in this genome)
(1) Chorismate <=> Prephenate (R01715, EC 5.4.99.5). Catalysed by chorismate mutase: IAR55_004537 (92181795).
(2) Prephenate <=> 3-(4-Hydroxyphenyl)pyruvate. Prephenate + NADP+ <=> 3-(4-Hydroxyphenyl)pyruvate + CO2 + NADPH + H+ (R01730, EC 1.3.1.13). Catalysed by prephenate dehydrogenase (NADP+): IAR55_006015 (92183273).
(3) 3-(4-Hydroxyphenyl)pyruvate <=> L-Tyrosine. L-Tyrosine + 2-Oxoglutarate <=> 3-(4-Hydroxyphenyl)pyruvate + L-Glutamate (R00734, EC 2.6.1.1, 2.6.1.5, 2.6.1.57, 2.6.1.9). Catalysed by tyrosine aminotransferase: IAR55_007092 (92184350); histidinol-phosphate aminotransferase: IAR55_000368 (92177628); aromatic amino acid aminotransferase I / 2-aminoadipate transaminase: IAR55_000318 (92177578), IAR55_000362 (92177622), IAR55_004207 (92181465), IAR55_005974 (92183232); aspartate aminotransferase, cytoplasmic: IAR55_006250 (92183508); aspartate aminotransferase, mitochondrial: IAR55_004621 (92181879), IAR55_004640 (92181898).

## Further reactions
- Phenylpyruvate <=> L-Phenylalanine. L-Phenylalanine + 2-Oxoglutarate <=> Phenylpyruvate + L-Glutamate (R00694, EC 2.6.1.1, 2.6.1.5, 2.6.1.57, 2.6.1.9). Catalysed by tyrosine aminotransferase: IAR55_007092; histidinol-phosphate aminotransferase: IAR55_000368; aromatic amino acid aminotransferase I / 2-aminoadipate transaminase: IAR55_000318, IAR55_000362, IAR55_004207, IAR55_005974; aspartate aminotransferase, cytoplasmic: IAR55_006250; aspartate aminotransferase, mitochondrial: IAR55_004621, IAR55_004640.

## Modules complete in this genome
- Shikimate pathway, phosphoenolpyruvate + erythrose-4P => chorismate (M00022)
- Tryptophan biosynthesis, chorismate => tryptophan (M00023)
- Tyrosine biosynthesis, chorismate => HPP => tyrosine (M00025)
